Glutathione metabolism in Flavobacterium hydrocarbonoxydans

Class: Sulfur metabolism. Proteins placed by automatic annotation (unreviewed entries).

Member: glutathione gamma-glutamate hydrolase (EC 3.4.19.13); gamma-glutamyltransferase (EC 2.3.2.2). Genes: ggt (GON26_02205, A0A6I4NNA6)
  an S-substituted glutathione + H2O = an S-substituted L-cysteinylglycine + L-glutamate [RHEA:59468]
  glutathione + H2O = L-cysteinylglycine + L-glutamate [RHEA:28807]
  an N-terminal (5-L-glutamyl)-[peptide] + an alpha-amino acid = 5-L-glutamyl amino acid + an N-terminal L-alpha-aminoacyl-[peptide] [RHEA:23904]
